Protein biosynthesis > aminoacyl-tRNA synthetase activities > glycine-tRNA ligase
Secale cereale, MapMan bin assignment (PLAZA 5.0)

Identifier: 17.2.9
Parent bin: Protein biosynthesis > aminoacyl-tRNA synthetase activities

Genes assigned to this bin (5):
- GWHGASIY008672
- GWHGASIY023090
- GWHGASIY008671
- GWHGASIY042205
- GWHGASIY039029
